# Poglut3
Organism: Rattus norvegicus (translated from human by orthology)
Identifier: Q566E5
Protein name: Protein O-glucosyltransferase 3

Regulation collected from pathway and interaction resources:
- A0A0G2JSI8 regulates transcription of Poglut3 [HTRIdb; PMID 20610535]